Organism: Streptomyces chartreusis. Proteins placed by automatic annotation (unreviewed entries).

Member: cytochrome-c oxidase (EC 7.1.1.9). Genes: ctaD (HUT05_35080, A0A7H8TFF7), ctaD (HUT05_04265, A0A7H8TNI9)
  4 Fe(II)-[cytochrome c] + O2 + 8 H(+)(in) = 4 Fe(III)-[cytochrome c] + 2 H2O + 4 H(+)(out) [RHEA:11436]

Pathway: oxidative phosphorylation (energy metabolism) in Streptomyces chartreusis.
